Pathway: Glycolysis / Gluconeogenesis - Enoplosus armatus (old wife)
KEGG pathway earm00010
Organism: Enoplosus armatus (old wife) (Eukaryotes > Animals > Fishes > other Teleostei)
The steps and any description are KEGG's general ones. This genome's genes are matched to them by orthology.
Only part of this genome's gene assignments is listed here.
Class: Metabolism > Carbohydrate metabolism

Glycolysis (Embden-Meyerhof pathway), glucose => pyruvate (module M00001, complete in this genome)
1) alpha-D-Glucose => alpha-D-Glucose 6-phosphate. ATP + alpha-D-Glucose <=> ADP + alpha-D-Glucose 6-phosphate (R01786, EC 2.7.1.2). Catalysed by glucokinase: gck (139283839). Alternatively: alpha-D-Glucose + ADP <=> alpha-D-Glucose 6-phosphate + AMP (R09085, EC 2.7.1.147). Catalysed by ADP-dependent glucokinase: adpgk (139287002), adpgk2 (139288776).
2) alpha-D-Glucose 6-phosphate <=> D-Fructose 6-phosphate (R13199, EC 5.3.1.9). Catalysed by glucose-6-phosphate isomerase: gpib (139285762), gpia (139286085).
3) D-Fructose 6-phosphate => D-Fructose 1,6-bisphosphate. ATP + D-Fructose 6-phosphate <=> ADP + D-Fructose 1,6-bisphosphate (R00756, EC 2.7.1.11). Catalysed by 6-phosphofructokinase 1: pfkmb (139282974), pfkma (139289187), pfkla (139292926), 139296767, pfkpa (139304309).
4) D-Fructose 1,6-bisphosphate <=> Glycerone phosphate + D-Glyceraldehyde 3-phosphate (R01068, EC 4.1.2.13). Catalysed by fructose-bisphosphate aldolase, class I: aldoca (139285930), aldob (139290990), aldocb (139295852), 139299721, aldoab (139303847).
5) Glycerone phosphate <=> D-Glyceraldehyde 3-phosphate. D-Glyceraldehyde 3-phosphate <=> Glycerone phosphate (R01015, EC 5.3.1.1). Catalysed by triosephosphate isomerase (TIM): tpi1b (139289810), 139298705.
6) D-Glyceraldehyde 3-phosphate <=> 3-Phospho-D-glyceroyl phosphate. D-Glyceraldehyde 3-phosphate + Orthophosphate + NAD+ <=> 3-Phospho-D-glyceroyl phosphate + NADH + H+ (R01061, EC 1.2.1.12). Catalysed by glyceraldehyde 3-phosphate dehydrogenase (phosphorylating): gapdh (139290253), 139299017; glyceraldehyde-3-phosphate dehydrogenase (phosphorylating), spermatogenic: gapdhs (139290090).
7) 3-Phospho-D-glyceroyl phosphate <=> 3-Phospho-D-glycerate. ATP + 3-Phospho-D-glycerate <=> ADP + 3-Phospho-D-glyceroyl phosphate (R01512, EC 2.7.2.3). Catalysed by phosphoglycerate kinase: pgk1 (139295167).
8) 3-Phospho-D-glycerate <=> 2-Phospho-D-glycerate. 2-Phospho-D-glycerate <=> 3-Phospho-D-glycerate (R01518, EC 5.4.2.11). Catalysed by 2,3-bisphosphoglycerate-dependent phosphoglycerate mutase: 139293996, pgam1b (139297334), pgam2 (139301137); bisphosphoglycerate/phosphoglycerate mutase: bpgm (139286687).
9) 2-Phospho-D-glycerate <=> Phosphoenolpyruvate. 2-Phospho-D-glycerate <=> Phosphoenolpyruvate + H2O (R00658, EC 4.2.1.11). Catalysed by enolase 1/2/3: eno1b (139283302), eno1a (139289588), 139289815, 139298519, eno3 (139305604); enolase 4: eno4 (139294639).
10) Phosphoenolpyruvate => Pyruvate. ATP + Pyruvate <=> ADP + Phosphoenolpyruvate (R00200, EC 2.7.1.40). Catalysed by pyruvate kinase: pkmb (139286028), pklr (139289667), pkma (139290670).

Gluconeogenesis, oxaloacetate => fructose-6P (module M00003, complete in this genome)
1) Oxaloacetate => Phosphoenolpyruvate. GTP + Oxaloacetate <=> GDP + Phosphoenolpyruvate + CO2 (R00431, EC 4.1.1.32). Catalysed by phosphoenolpyruvate carboxykinase (GTP): pck1 (139282285), pck2 (139303940). Alternatively: ITP + Oxaloacetate <=> IDP + Phosphoenolpyruvate + CO2 (R00726, EC 4.1.1.32). Catalysed by phosphoenolpyruvate carboxykinase (GTP): pck1, pck2.
2) Phosphoenolpyruvate <=> 2-Phospho-D-glycerate. Reaction R00658 (eno1b, eno1a, 139289815, 139298519, eno3, eno4), as in step 9 of module M00001.
3) 2-Phospho-D-glycerate <=> 3-Phospho-D-glycerate. Reaction R01518 (139293996, pgam1b, pgam2, bpgm), as in step 8 of module M00001.
4) 3-Phospho-D-glycerate <=> 3-Phospho-D-glyceroyl phosphate. Reaction R01512 (pgk1), as in step 7 of module M00001.
5) 3-Phospho-D-glyceroyl phosphate <=> D-Glyceraldehyde 3-phosphate. Reaction R01061 (gapdh, 139299017, gapdhs), as in step 6 of module M00001.
6) D-Glyceraldehyde 3-phosphate <=> Glycerone phosphate. Reaction R01015 (tpi1b, 139298705), as in step 5 of module M00001.
7) Glycerone phosphate + D-Glyceraldehyde 3-phosphate <=> D-Fructose 1,6-bisphosphate. Reaction R01068 (aldoca, aldob, aldocb, 139299721, aldoab), as in step 4 of module M00001.
8) D-Fructose 1,6-bisphosphate => D-Fructose 6-phosphate. D-Fructose 1,6-bisphosphate + H2O <=> D-Fructose 6-phosphate + Orthophosphate (R00762, EC 3.1.3.11). Catalysed by fructose-1,6-bisphosphatase I: 139283995, fbp2 (139284233), fbp1b (139301145).

Further reactions
- Pyruvate + Thiamin diphosphate => 2-(alpha-Hydroxyethyl)thiamine diphosphate. Pyruvate + Thiamin diphosphate <=> 2-(alpha-Hydroxyethyl)thiamine diphosphate + CO2 (R00014, EC 1.2.4.1). Catalysed by pyruvate dehydrogenase E1 component subunit beta: pdhb (139282935).
- 2-(alpha-Hydroxyethyl)thiamine diphosphate + Enzyme N6-(lipoyl)lysine <=> [Dihydrolipoyllysine-residue acetyltransferase] S-acetyldihydrolipoyllysine + Thiamin diphosphate (R03270, EC 1.2.4.1). Catalysed by pyruvate dehydrogenase E1 component subunit beta: pdhb.
- [Dihydrolipoyllysine-residue acetyltransferase] S-acetyldihydrolipoyllysine <=> Acetyl-CoA + Enzyme N6-(dihydrolipoyl)lysine. Acetyl-CoA + Enzyme N6-(dihydrolipoyl)lysine <=> CoA + [Dihydrolipoyllysine-residue acetyltransferase] S-acetyldihydrolipoyllysine (R02569, EC 2.3.1.12). Catalysed by pyruvate dehydrogenase E2 component (dihydrolipoyllysine-residue acetyltransferase): dlat (139295141).
- Enzyme N6-(dihydrolipoyl)lysine <=> Enzyme N6-(lipoyl)lysine. Enzyme N6-(dihydrolipoyl)lysine + NAD+ <=> Enzyme N6-(lipoyl)lysine + NADH + H+ (R07618, EC 1.8.1.4). Catalysed by dihydrolipoyl dehydrogenase: dldh (139286614).
- alpha-D-Glucose <=> beta-D-Glucose (R01602, EC 5.1.3.3). Catalysed by aldose 1-epimerase: galm (139294218).
- beta-D-Glucose => beta-D-Glucose 6-phosphate. ATP + beta-D-Glucose <=> ADP + beta-D-Glucose 6-phosphate (R01600, EC 2.7.1.2). Catalysed by glucokinase: gck.
- beta-D-Glucose <=> beta-D-Glucose 6-phosphate. beta-D-Glucose + ADP <=> beta-D-Glucose 6-phosphate + AMP (R09086, EC 2.7.1.147). Catalysed by ADP-dependent glucokinase: adpgk, adpgk2.
- alpha-D-Glucose 6-phosphate => alpha-D-Glucose. alpha-D-Glucose 6-phosphate + H2O <=> alpha-D-Glucose + Orthophosphate (R01788, EC 3.1.3.9). Catalysed by glucose-6-phosphatase: 139292654, g6pc1a.1 (139302870), g6pc3 (139302892), g6pc1a.2 (139303595).
- alpha-D-Glucose 6-phosphate <=> beta-D-Glucose 6-phosphate (R02739, EC 5.3.1.9). Catalysed by glucose-6-phosphate isomerase: gpib, gpia.
- alpha-D-Glucose 6-phosphate <=> beta-D-Fructose 6-phosphate (R02740, EC 5.3.1.9). Catalysed by glucose-6-phosphate isomerase: gpib, gpia.
- 3-Phospho-D-glyceroyl phosphate <=> 2,3-Bisphospho-D-glycerate (R01662, EC 5.4.2.4). Catalysed by bisphosphoglycerate/phosphoglycerate mutase: bpgm.
- 2,3-Bisphospho-D-glycerate <=> 3-Phospho-D-glycerate. 2,3-Bisphospho-D-glycerate + Protein histidine <=> 3-Phospho-D-glycerate + Protein N(tau)-phospho-L-histidine (R01516, EC 5.4.2.11). Catalysed by bisphosphoglycerate/phosphoglycerate mutase: bpgm.
- 2,3-Bisphospho-D-glycerate => 2-Phospho-D-glycerate. 2,3-Bisphospho-D-glycerate + H2O <=> 2-Phospho-D-glycerate + Orthophosphate (R09532, EC 3.1.3.80). Catalysed by multiple inositol-polyphosphate phosphatase / 2,3-bisphosphoglycerate 3-phosphatase: minpp1a (139294214), 139294372, minpp1b (139303498).
- Acetate => Acetyl-CoA. ATP + Acetate + CoA <=> AMP + Diphosphate + Acetyl-CoA (R00235, EC 6.2.1.1). Catalysed by acetyl-CoA synthetase: acss2 (139288752), acss1 (139293929), acss2l (139296106), 139301872.
- Acetaldehyde <=> Acetate. Acetaldehyde + NAD+ + H2O <=> Acetate + NADH + H+ (R00710, EC 1.2.1.3). Catalysed by aldehyde dehydrogenase (NAD+): 139284933, 139284942, 139289772, aldh3a2b (139295058), aldh16a1 (139300359); aldehyde dehydrogenase family 9 member A1: aldh9a1a.1 (139287485), aldh9a1b (139296519); aldehyde dehydrogenase family 7 member A1: aldh7a1 (139287807).
- Acetaldehyde <=> Acetate. Acetaldehyde + NADP+ + H2O <=> Acetate + NADPH + H+ (R00711, EC 1.2.1.5). Catalysed by aldehyde dehydrogenase (NAD(P)+): aldh3b4 (139283877), aldh3b1 (139299686).
- (S)-Lactate <=> Pyruvate. (S)-Lactate + NAD+ <=> Pyruvate + NADH + H+ (R00703, EC 1.1.1.27). Catalysed by L-lactate dehydrogenase: ldhbb (139286751), ldha (139287111), ldhba (139305415).
- Ethanol <=> Acetaldehyde. Ethanol + NADP+ <=> Acetaldehyde + NADPH + H+ (R00746, EC 1.1.1.2). Catalysed by alcohol dehydrogenase (NADP+): akr1a1a (139283986), akr1a1b (139287284).
- D-Glucose 1-phosphate <=> alpha-D-Glucose 6-phosphate (R00959, EC 5.4.2.2). Catalysed by phosphoglucomutase: pgm1 (139287348), 139296325; phosphoglucomutase / phosphopentomutase: pgm2 (139294861).

Modules complete in this genome
- Glycolysis, core module involving three-carbon compounds (M00002)
- Gluconeogenesis, oxaloacetate => fructose-6P (M00003)
- Glycolysis (Embden-Meyerhof pathway), glucose => pyruvate (M00001)
